Clusters of the STRING functional association network
Organism: Methanobacterium formicicum
Each line gives the genes, then the name.

BRM9_RS01715, BRM9_RS02135, BRM9_RS04280, BRM9_RS04395, BRM9_RS06170, trkA1, nnrD, BRM9_RS10915, BRM9_RS10940, BRM9_RS11000 -> Potassium ion transport, and Flavodoxin-like fold
BRM9_RS02135, BRM9_RS04395, BRM9_RS06170, trkA1, BRM9_RS10940 -> Cation/H+ exchanger, and Cation transporter
eif6, BRM9_RS03620, BRM9_RS07680, rps8e, map1 -> Ribonucleoprotein complex binding, and Ribosomal large subunit biogenesis
mthK, BRM9_RS00510, BRM9_RS00520, BRM9_RS00525, BRM9_RS12665 -> Mixed, incl. MamQ/LemA, and Ion channel
BRM9_RS02625, BRM9_RS02630, sulP, BRM9_RS03500, BRM9_RS03685, BRM9_RS03690, BRM9_RS04340, BRM9_RS04345, BRM9_RS04350, BRM9_RS04360, BRM9_RS04370, BRM9_RS04375, BRM9_RS04380, BRM9_RS04385, BRM9_RS04390, BRM9_RS04400, BRM9_RS07050, BRM9_RS07065, BRM9_RS07180, BRM9_RS08085, BRM9_RS09705, BRM9_RS09710, copB, BRM9_RS10155, BRM9_RS10160, BRM9_RS10165, BRM9_RS10175, BRM9_RS10180, BRM9_RS10975, BRM9_RS10980, BRM9_RS10985, ribD2, BRM9_RS11005, BRM9_RS11010, BRM9_RS11015, BRM9_RS11020, BRM9_RS11025, BRM9_RS11030, BRM9_RS11085, BRM9_RS11090, BRM9_RS11095, BRM9_RS11100, BRM9_RS11150, BRM9_RS11155, BRM9_RS11160, BRM9_RS11165, BRM9_RS11170, BRM9_RS11175, BRM9_RS11180, BRM9_RS11185, BRM9_RS11190, BRM9_RS11195, BRM9_RS11240, BRM9_RS11245, BRM9_RS11250, BRM9_RS11255, BRM9_RS11260, metK, BRM9_RS11945, BRM9_RS11950 -> Mixed, incl. S-adenosyl-L-methionine-dependent methyltransferase superfamily, and Winged helix-like DNA-binding domain superfamily
BRM9_RS03500, BRM9_RS03685, BRM9_RS03690, BRM9_RS07050, BRM9_RS07065, copB, BRM9_RS10155, BRM9_RS10160, BRM9_RS10165, BRM9_RS10175, BRM9_RS10180, BRM9_RS10975, BRM9_RS10980, BRM9_RS10985, ribD2, BRM9_RS11005, BRM9_RS11010, BRM9_RS11015, BRM9_RS11020, BRM9_RS11025, BRM9_RS11030, BRM9_RS11085, BRM9_RS11090, BRM9_RS11095, BRM9_RS11100, BRM9_RS11150, BRM9_RS11155, BRM9_RS11160, BRM9_RS11165, BRM9_RS11170, BRM9_RS11175, BRM9_RS11180, BRM9_RS11185, BRM9_RS11190, BRM9_RS11195, BRM9_RS11240, BRM9_RS11245, BRM9_RS11250, BRM9_RS11255, BRM9_RS11260, metK -> Mixed, incl. S-adenosyl-L-methionine-dependent methyltransferase superfamily, and Queuosine metabolic process
BRM9_RS03500, BRM9_RS03685, BRM9_RS03690, BRM9_RS07050, BRM9_RS07065, copB, BRM9_RS10155, BRM9_RS10160, BRM9_RS10165, BRM9_RS10175, BRM9_RS10180, BRM9_RS11150, BRM9_RS11155, BRM9_RS11160, BRM9_RS11165, BRM9_RS11170, BRM9_RS11175, BRM9_RS11180, BRM9_RS11185, BRM9_RS11190, BRM9_RS11195, metK -> Mixed, incl. Flavodoxin/nitric oxide synthase, and Methyltransferase domain 25
BRM9_RS03500, BRM9_RS03685, BRM9_RS03690, BRM9_RS07050, BRM9_RS07065, copB, BRM9_RS10155, BRM9_RS10160, BRM9_RS10165, BRM9_RS10175, BRM9_RS10180, BRM9_RS11150, BRM9_RS11155, BRM9_RS11160, BRM9_RS11165, BRM9_RS11170, metK -> Mixed, incl. Flavodoxin/nitric oxide synthase, and Methyltransferase domain 25
BRM9_RS03500, BRM9_RS03685, BRM9_RS03690, BRM9_RS07050, BRM9_RS07065, copB, BRM9_RS10155, BRM9_RS10160, BRM9_RS10165, BRM9_RS10175, BRM9_RS10180, metK -> Mixed, incl. Methyltransferase domain 25, and KaiC domain
copB, BRM9_RS10155, BRM9_RS10160, BRM9_RS10165, BRM9_RS10180 -> Mixed, incl. Transcription regulators MarR/SlyA-like, and Bacterial transcription activator, effector binding domain
BRM9_RS11150, BRM9_RS11155, BRM9_RS11160, BRM9_RS11165, BRM9_RS11170 -> Flavodoxin/nitric oxide synthase, and HTH domain
BRM9_RS11175, BRM9_RS11180, BRM9_RS11185, BRM9_RS11190, BRM9_RS11195 -> Mixed, incl. Protein-L-isoaspartate(D-aspartate) O-methyltransferase (PCMT), and Sugar (and other) transporter
BRM9_RS10975, BRM9_RS10980, BRM9_RS10985, ribD2, BRM9_RS11005, BRM9_RS11010, BRM9_RS11015, BRM9_RS11020, BRM9_RS11025, BRM9_RS11030, BRM9_RS11240, BRM9_RS11245, BRM9_RS11250, BRM9_RS11255, BRM9_RS11260 -> Mixed, incl. Methyltransferase domain 25, and Queuosine metabolic process
BRM9_RS10975, BRM9_RS10980, BRM9_RS10985, ribD2, BRM9_RS11005, BRM9_RS11010, BRM9_RS11015, BRM9_RS11020, BRM9_RS11025, BRM9_RS11030 -> Mixed, incl. Methyltransferase domain, and RibD C-terminal domain
BRM9_RS11005, BRM9_RS11010, BRM9_RS11015, BRM9_RS11020, BRM9_RS11025 -> Mixed, incl. UDP-N-acetylglucosamine metabolic process, and Bacterial regulatory protein, arsR family
BRM9_RS11240, BRM9_RS11245, BRM9_RS11250, BRM9_RS11255, BRM9_RS11260 -> Queuosine metabolic process, and Nodulation protein S (NodS)
BRM9_RS04340, BRM9_RS04345, BRM9_RS04350, BRM9_RS04360, BRM9_RS04370, BRM9_RS04375, BRM9_RS04380, BRM9_RS04385, BRM9_RS04390, BRM9_RS04400, BRM9_RS07180, BRM9_RS08085, BRM9_RS09705, BRM9_RS09710, BRM9_RS11945, BRM9_RS11950 -> Mixed, incl. Protein of unknown function DUF389, and GyrI-like small molecule binding domain
BRM9_RS04360, BRM9_RS04370, BRM9_RS04375, BRM9_RS04380, BRM9_RS04385, BRM9_RS04390 -> Protein of unknown function DUF389, and GyrI-like small molecule binding domain
BRM9_RS04400, BRM9_RS07180, BRM9_RS08085, BRM9_RS09705, BRM9_RS09710, BRM9_RS11945, BRM9_RS11950 -> Mixed, incl. DegT/DnrJ/EryC1/StrS aminotransferase, and Sulfite exporter TauE/SafE
BRM9_RS00165, BRM9_RS00170, BRM9_RS00180, BRM9_RS00385, BRM9_RS02860, BRM9_RS02865, BRM9_RS02870, BRM9_RS02875, BRM9_RS04275, yyaL, BRM9_RS06205, BRM9_RS07450, BRM9_RS09795, BRM9_RS09800, BRM9_RS09810, BRM9_RS09820, BRM9_RS11110, BRM9_RS11115, BRM9_RS11120, BRM9_RS11125, BRM9_RS11130, ectA, ectB, ectC -> Mixed, incl. Protein of unknown function DUF6790, and Glycine, serine and threonine metabolism
BRM9_RS00165, BRM9_RS00170, BRM9_RS00385, BRM9_RS02860, BRM9_RS02865, BRM9_RS02870, BRM9_RS02875, yyaL, BRM9_RS07450, BRM9_RS09795, BRM9_RS09800, BRM9_RS09810, BRM9_RS09820 -> Mixed, incl. Protein of unknown function DUF6790, and AsnC-type HTH domain
BRM9_RS00165, BRM9_RS00170, BRM9_RS00385, yyaL, BRM9_RS07450 -> Mixed, incl. Protein of unknown function DUF6790, and Thioredoxin-like superfamily
BRM9_RS00180, BRM9_RS04275, BRM9_RS06205, BRM9_RS11110, BRM9_RS11115, BRM9_RS11120, BRM9_RS11125, BRM9_RS11130, ectA, ectB, ectC -> Mixed, incl. Glycine, serine and threonine metabolism, and PFTB repeat
BRM9_RS04275, BRM9_RS11110, BRM9_RS11115, BRM9_RS11120, BRM9_RS11125, BRM9_RS11130 -> Mixed, incl. PFTB repeat, and Cation efflux family
BRM9_RS00180, BRM9_RS06205, ectA, ectB, ectC -> Mixed, incl. Creatinase, N-terminal, and Proline metabolic process
BRM9_RS00655, BRM9_RS00730, BRM9_RS00735, BRM9_RS01420, BRM9_RS02490, BRM9_RS02495, BRM9_RS02510, BRM9_RS02660, BRM9_RS02665, BRM9_RS02670, BRM9_RS03710, BRM9_RS04865, BRM9_RS04870, BRM9_RS04875, BRM9_RS04880, BRM9_RS06375, BRM9_RS06405, BRM9_RS07890, BRM9_RS07895, BRM9_RS07900, BRM9_RS10325, BRM9_RS10330 -> Mostly uncharacterized, incl. Beta-lactamase, and Transposase DDE domain
BRM9_RS00655, BRM9_RS00730, BRM9_RS00735, BRM9_RS01420, BRM9_RS02490, BRM9_RS02495, BRM9_RS02510, BRM9_RS02660, BRM9_RS02665, BRM9_RS02670, BRM9_RS03710, BRM9_RS06375, BRM9_RS06405, BRM9_RS10325, BRM9_RS10330 -> Mixed, incl. Beta-lactamase, and Transposase DDE domain
BRM9_RS00655, BRM9_RS00735, BRM9_RS02660, BRM9_RS02665, BRM9_RS02670 -> Beta-lactamase, and Vitamin catabolic process
BRM9_RS01420, BRM9_RS02490, BRM9_RS02495, BRM9_RS02510, BRM9_RS03710, BRM9_RS06375, BRM9_RS06405 -> Mixed, incl. Transposase DDE domain, and Methyltransferase small domain
BRM9_RS04865, BRM9_RS04870, BRM9_RS04875, BRM9_RS04880, BRM9_RS07890, BRM9_RS07895, BRM9_RS07900 -> Mixed, incl. AsnC-type HTH domain, and Ureohydrolase domain superfamily
amrB, BRM9_RS07670, BRM9_RS07675, BRM9_RS07685, BRM9_RS07690, BRM9_RS07695, BRM9_RS07700, BRM9_RS07705, BRM9_RS07715, BRM9_RS09170, BRM9_RS09740, amrS -> Mixed, incl. Methionine metabolic process, and Transposase domain (DUF772)
BRM9_RS07690, BRM9_RS07695, BRM9_RS07700, BRM9_RS07705, BRM9_RS09170, BRM9_RS09740 -> Mixed, incl. Homocysteine biosynthesis enzyme, sulfur-incorporation, and PmbA/TldA metallopeptidase domain 1
amrB, BRM9_RS07670, BRM9_RS07675, BRM9_RS07685, amrS -> Mixed, incl. Transposase domain (DUF772), and Hsp20/alpha crystallin family
ndk, BRM9_RS03110, sod, rnc, rps10 -> Mixed, incl. CTP metabolic process, and Response to superoxide
cobT, cbiA1, cbiA2, cbiE, cbiX, cobS, cbiF, cbiT, hemB, cbiD, cbiO1, cbiQ1, cbiN1, cbiM1, cobA, hemD, hemL, cbiC, BRM9_RS08550, BRM9_RS08555, BRM9_RS08560, cobN1, cobN2, cbiQ2, cbiO2, BRM9_RS08620, cbiZ, cobN3, cbiM2, cbiM3, cbiN2, cbiQ3, cbiO4, cbiP, cbiJ, BRM9_RS09260, BRM9_RS09265, hemC, cysG, hemA, cbiX-2, cbiL, cbiH, cbiG, cbiB -> Tetrapyrrole biosynthetic process, and Transition metal ion transport
cobT, cbiA1, cbiA2, cbiE, cbiX, cobS, cbiF, cbiT, hemB, cbiD, cbiO1, cbiQ1, cbiN1, cbiM1, cobA, hemD, hemL, cbiC, cbiQ2, cbiO2, BRM9_RS08620, cbiZ, cbiM2, cbiM3, cbiN2, cbiQ3, cbiO4, cbiP, cbiJ, hemC, cysG, hemA, cbiX-2, cbiL, cbiH, cbiG, cbiB -> Tetrapyrrole biosynthetic process, and Transition metal ion transport
cobT, cbiA1, cbiA2, cbiE, cbiX, cobS, cbiF, cbiT, hemB, cbiD, cobA, hemD, hemL, cbiC, cbiZ, cbiP, cbiJ, hemC, cysG, hemA, cbiX-2, cbiL, cbiH, cbiG, cbiB -> Tetrapyrrole biosynthetic process
cobT, cbiA1, cbiA2, cbiE, cbiX, cobS, cbiF, cbiT, cbiD, cbiC, cbiJ, cysG, hemA, cbiX-2, cbiL, cbiH, cbiG -> Cobalamin metabolic process
cbiA1, cbiE, cobS, cbiF, cbiT, cbiD, cbiC, cbiJ, hemA, cbiL, cbiH, cbiG -> Cobalamin metabolic process
cbiE, cbiF, cbiD, cbiC, cbiH, cbiG -> Tetrapyrrole methylase, and Corrin metabolic process
